Pyruvate metabolism - Amphritea japonica
KEGG pathway ajp00620
Organism: Amphritea japonica (Prokaryotes > Bacteria > other Gammaproteobacteria > Amphritea)
Genes are placed on KEGG's reference pathway by orthology. The organism may not use every step.
Class: Metabolism > Carbohydrate metabolism

[Pyruvate oxidation, pyruvate => acetyl-CoA (module M00307, complete in this genome)]
(1) Pyruvate + Thiamin diphosphate => 2-(alpha-Hydroxyethyl)thiamine diphosphate. Pyruvate + Thiamin diphosphate <=> 2-(alpha-Hydroxyethyl)thiamine diphosphate + CO2 (R00014, EC 1.2.4.1). Catalysed by pyruvate dehydrogenase E1 component: aceE (AMJAP_0843).
(2) 2-(alpha-Hydroxyethyl)thiamine diphosphate + Enzyme N6-(lipoyl)lysine <=> [Dihydrolipoyllysine-residue acetyltransferase] S-acetyldihydrolipoyllysine + Thiamin diphosphate (R03270, EC 1.2.4.1). Catalysed by pyruvate dehydrogenase E1 component: aceE.
(3) [Dihydrolipoyllysine-residue acetyltransferase] S-acetyldihydrolipoyllysine <=> Acetyl-CoA + Enzyme N6-(dihydrolipoyl)lysine. Acetyl-CoA + Enzyme N6-(dihydrolipoyl)lysine <=> CoA + [Dihydrolipoyllysine-residue acetyltransferase] S-acetyldihydrolipoyllysine (R02569, EC 2.3.1.12). Catalysed by pyruvate dehydrogenase E2 component (dihydrolipoyllysine-residue acetyltransferase): AMJAP_0844.
  Alternative to steps 1-3: Pyruvate => Acetyl-CoA. Pyruvate + CoA + NAD+ <=> Acetyl-CoA + CO2 + NADH + H+ (R00209, EC 1.2.1.104). Catalysed by pyruvate dehydrogenase E1 component: aceE; dihydrolipoyl dehydrogenase: lpd (AMJAP_1385); pyruvate dehydrogenase E2 component (dihydrolipoyllysine-residue acetyltransferase): AMJAP_0844. Alternatively: 2 Reduced ferredoxin + Acetyl-CoA + CO2 + 2 H+ <=> 2 Oxidized ferredoxin + Pyruvate + CoA (R01196, EC 1.2.7.1). Catalysed by pyruvate-ferredoxin/flavodoxin oxidoreductase: nifJ (AMJAP_1720). Alternatively: Pyruvate + CoA + Oxidized flavodoxin <=> Acetyl-CoA + CO2 + Reduced flavodoxin (R10866, EC 1.2.8.1). Catalysed by pyruvate-ferredoxin/flavodoxin oxidoreductase: nifJ.
(4) Enzyme N6-(dihydrolipoyl)lysine <=> Enzyme N6-(lipoyl)lysine. Enzyme N6-(dihydrolipoyl)lysine + NAD+ <=> Enzyme N6-(lipoyl)lysine + NADH + H+ (R07618, EC 1.8.1.4). Catalysed by dihydrolipoyl dehydrogenase: lpd.

[Phosphate acetyltransferase-acetate kinase pathway, acetyl-CoA => acetate (module M00579, complete in this genome)]
(1) Acetyl-CoA <=> Acetyl phosphate. Acetyl-CoA + Orthophosphate <=> CoA + Acetyl phosphate (R00230, EC 2.3.1.8). Catalysed by phosphate acetyltransferase: AMJAP_2760; phosphate acetyltransferase: AMJAP_2149.
(2) Acetyl phosphate <=> Acetate. ATP + Acetate <=> ADP + Acetyl phosphate (R00315, EC 2.7.2.1). Catalysed by acetate kinase: ackA (AMJAP_2761).

[CAM (Crassulacean acid metabolism), dark (module M00168, complete in this genome)]
(1) Phosphoenolpyruvate + CO2 => Oxaloacetate. Orthophosphate + Oxaloacetate <=> H2O + Phosphoenolpyruvate + CO2 (R00345, EC 4.1.1.31). Catalysed by phosphoenolpyruvate carboxylase: ppc (AMJAP_2771).
(2) Oxaloacetate <=> (S)-Malate. (S)-Malate + NAD+ <=> Oxaloacetate + NADH + H+ (R00342, EC 1.1.1.37). Catalysed by malate dehydrogenase: mdh (AMJAP_1623).

[Further reactions]
  (S)-Malate <=> Pyruvate + CO2. (S)-Malate + NADP+ <=> Pyruvate + CO2 + NADPH + H+ (R00216, EC 1.1.1.40). Catalysed by malate dehydrogenase (oxaloacetate-decarboxylating)(NADP+): maeB (AMJAP_0296).
  Pyruvate <=> Phosphoenolpyruvate. ATP + Pyruvate + H2O <=> AMP + Phosphoenolpyruvate + Orthophosphate (R00199, EC 2.7.9.2). Catalysed by pyruvate, water dikinase: pps (AMJAP_1577).
  Phosphoenolpyruvate => Pyruvate. ATP + Pyruvate <=> ADP + Phosphoenolpyruvate (R00200, EC 2.7.1.40). Catalysed by pyruvate kinase: pyk (AMJAP_3279).
  Acetyl phosphate => Acetate. Acetyl phosphate + H2O <=> Acetate + Orthophosphate (R00317, EC 3.6.1.7). Catalysed by acylphosphatase: acyP (AMJAP_1417).
  Acetate <=> Acetyl-CoA. ATP + Acetate + CoA <=> ADP + Acetyl-CoA + Orthophosphate (R00229, EC 6.2.1.13). Catalysed by acetate---CoA ligase (ADP-forming): AMJAP_2985.
  Acetate <=> Acetyl adenylate. ATP + Acetate <=> Diphosphate + Acetyl adenylate (R00316, EC 6.2.1.1). Catalysed by acetyl-CoA synthetase: AMJAP_0182, AMJAP_0562, AMJAP_1429.
  Acetyl adenylate <=> Acetyl-CoA. Acetyl adenylate + CoA <=> AMP + Acetyl-CoA (R00236, EC 6.2.1.1). Catalysed by acetyl-CoA synthetase: AMJAP_0182, AMJAP_0562, AMJAP_1429.
  Acetyl-CoA => Acetoacetyl-CoA. 2 Acetyl-CoA <=> CoA + Acetoacetyl-CoA (R00238, EC 2.3.1.9). Catalysed by acetyl-CoA C-acetyltransferase: AMJAP_0179, AMJAP_2023, AMJAP_2251, AMJAP_2534, AMJAP_3103.
  Acetyl-CoA => (S)-Malate. (S)-Malate + CoA <=> Acetyl-CoA + H2O + Glyoxylate (R00472, EC 2.3.3.9). Catalysed by malate synthase: aceB (AMJAP_0276).
  Acetyl-CoA => Malonyl-CoA. ATP + Acetyl-CoA + HCO3- <=> ADP + Orthophosphate + Malonyl-CoA (R00742, EC 6.4.1.2). Catalysed by acetyl-CoA carboxylase, biotin carboxylase subunit: accC (AMJAP_2742); acetyl-CoA carboxylase carboxyl transferase subunit alpha: accA (AMJAP_0488); acetyl-CoA carboxylase carboxyl transferase subunit beta: accD (AMJAP_1790); acetyl-CoA carboxylase biotin carboxyl carrier protein: accB (AMJAP_2741).
  Acetyl-CoA <=> Acetate. Acetyl-CoA + Propanoate <=> Acetate + Propanoyl-CoA (R00928, EC 2.8.3.1). Catalysed by propionate CoA-transferase: pct (AMJAP_2929).
  Acetyl-CoA => alpha-Isopropylmalate. alpha-Isopropylmalate + CoA <=> Acetyl-CoA + 3-Methyl-2-oxobutanoic acid + H2O (R01213, EC 2.3.3.13). Catalysed by 2-isopropylmalate synthase: AMJAP_0455, AMJAP_1037.
  Pyruvate <=> (R)-Lactate. (R)-Lactate + Quinone <=> Pyruvate + Hydroquinone (R11591, EC 1.1.5.12). Catalysed by D-lactate dehydrogenase (quinone): dld (AMJAP_2523).
  (R)-Lactate => Pyruvate. (R)-Lactate + Acceptor <=> Pyruvate + Reduced acceptor (R00297, EC 1.1.99.6). Catalysed by D-lactate dehydrogenase: AMJAP_0838.
  (R)-Lactate <=> Pyruvate. (R)-Lactate + NAD+ <=> Pyruvate + NADH + H+ (R00704, EC 1.1.1.28). Catalysed by D-lactate dehydrogenase (quinone): dld.
  Oxaloacetate <=> Phosphoenolpyruvate. ATP + Oxaloacetate <=> ADP + Phosphoenolpyruvate + CO2 (R00341, EC 4.1.1.49). Catalysed by phosphoenolpyruvate carboxykinase (ATP): pckA (AMJAP_3250).
  Phosphoenolpyruvate => Pyruvate. Nucleoside triphosphate + Pyruvate <=> NDP + Phosphoenolpyruvate (R02320, EC 2.7.1.40). Catalysed by pyruvate kinase: pyk.
  Oxaloacetate => Pyruvate. Oxaloacetate + 2 Sodium cation <=> Pyruvate + CO2 + 2 Sodium cation (R12212, EC 7.2.4.2). Catalysed by oxaloacetate decarboxylase (Na+ extruding) subunit alpha: oadA (AMJAP_0534); oxaloacetate decarboxylase (Na+ extruding) subunit gamma: oadG (AMJAP_0533); carboxybiotin decarboxylase: oadB (AMJAP_0535).
  (S)-Malate <=> Fumarate. (S)-Malate <=> Fumarate + H2O (R01082, EC 4.2.1.2). Catalysed by fumarate hydratase, class I: fumA (AMJAP_2653).
  (S)-Malate <=> Oxaloacetate. (S)-Malate + FAD <=> Oxaloacetate + FADH2 (R01257, EC 1.1.5.4). Catalysed by malate dehydrogenase (quinone): mqo (AMJAP_2000).
  Acetaldehyde <=> Acetyl-CoA. Acetaldehyde + CoA + NAD+ <=> Acetyl-CoA + NADH + H+ (R00228, EC 1.2.1.10). Catalysed by acetaldehyde/propanal dehydrogenase: AMJAP_2525, AMJAP_2998.
  Acetaldehyde <=> Acetate. Acetaldehyde + NAD+ + H2O <=> Acetate + NADH + H+ (R00710, EC 1.2.1.3). Catalysed by aldehyde dehydrogenase (NAD+): AMJAP_1553.
  Acetaldehyde <=> Acetate. Acetaldehyde + NADP+ + H2O <=> Acetate + NADPH + H+ (R00711, EC 1.2.1.-). Catalysed by aldehyde dehydrogenase: AMJAP_1324.
  Ethanol <=> Acetaldehyde. Ethanol + NAD+ <=> Acetaldehyde + NADH + H+ (R00754, EC 1.1.1.1). Catalysed by S-(hydroxymethyl)glutathione dehydrogenase / alcohol dehydrogenase: frmA (AMJAP_3015).
  (R)-S-Lactoylglutathione => (R)-Lactate. (R)-S-Lactoylglutathione + H2O <=> Glutathione + (R)-Lactate (R01736, EC 3.1.2.6). Catalysed by hydroxyacylglutathione hydrolase: AMJAP_0823, gloB (AMJAP_1468).
  (R)-S-Lactoylglutathione <=> Methylglyoxal. (R)-S-Lactoylglutathione <=> Glutathione + Methylglyoxal (R02530, EC 4.4.1.5). Catalysed by lactoylglutathione lyase: AMJAP_1343, AMJAP_2357, AMJAP_2839.
  Ethanol <=> Acetaldehyde. Ethanol + 2 Ferricytochrome c <=> 2 Ferrocytochrome c + Acetaldehyde + 2 H+ (R05198, EC 1.1.2.8). Catalysed by alcohol dehydrogenase (cytochrome c): exaA (AMJAP_1317).

[Compounds on the reference map, across all species]
Pyruvate; Acetyl-CoA; Acetate; Oxaloacetate; Succinate; Formate; Thiamin diphosphate; Phosphoenolpyruvate; Malonyl-CoA; Acetaldehyde; Fumarate; (S)-Malate; (S)-Lactate; Acetyl phosphate; (R)-Lactate; Acetoacetyl-CoA; (S)-Lactaldehyde; Ethanol; Methylglyoxal; (R)-Lactaldehyde; (R)-2-Hydroxybutane-1,2,4-tricarboxylate; (R)-2-Ethylmalate; alpha-Isopropylmalate; Acetylenedicarboxylate; (R)-S-Lactoylglutathione; 2-Hydroxyethylenedicarboxylate; 2-(alpha-Hydroxyethyl)thiamine diphosphate; Acetyl adenylate; 2-Propylmalate; Enzyme N6-(lipoyl)lysine; Enzyme N6-(dihydrolipoyl)lysine; [Dihydrolipoyllysine-residue acetyltransferase] S-acetyldihydrolipoyllysine

[Modules complete in this genome]
  Phosphate acetyltransferase-acetate kinase pathway, acetyl-CoA => acetate (M00579)
  CAM (Crassulacean acid metabolism), dark (M00168)
  Pyruvate oxidation, pyruvate => acetyl-CoA (M00307)

[Related pathways]
  Glycolysis / Gluconeogenesis; Citrate cycle (TCA cycle); Fatty acid biosynthesis; Alanine, aspartate and glutamate metabolism; Glycine, serine and threonine metabolism; Valine, leucine and isoleucine biosynthesis; Lysine biosynthesis; Glyoxylate and dicarboxylate metabolism; Propanoate metabolism; Butanoate metabolism; Nicotinate and nicotinamide metabolism
